Organism: Peptoanaerobacter stomatis. Proteins placed by automatic annotation (unreviewed entries).

Sub-pathway: L-tryptophan from chorismate
Step 5 of 5: tryptophan synthase (EC 4.2.1.20). Genes: trpB (HMPREF1143_1690, J5W7V0)
  (1S,2R)-1-C-(indol-3-yl)glycerol 3-phosphate + L-serine = D-glyceraldehyde 3-phosphate + L-tryptophan + H2O [RHEA:10532]

Pathway: L-tryptophan biosynthesis (amino-acid biosynthesis) in Peptoanaerobacter stomatis.
